# Protein modification > targeting peptide maturation > endomembrane system > gamma secretase complex > component NCT

Organism: Trifolium pratense
Source: MapMan bin assignment (PLAZA 5.0)

Genes assigned to this bin (1):
- TPR.G23205

Identifier: 18.11.1.5.2
Parent bin: Protein modification > targeting peptide maturation > endomembrane system > gamma secretase complex
